Guanine degradation in Psychrobacter frigidicola

Class: Purine metabolism. Proteins placed by automatic annotation (unreviewed entries).

Sub-pathway: xanthine from guanine
Step 1 of 1: guanine deaminase (EC 3.5.4.3). Genes: guaD (ES754_01850, A0A5C7A7I6)
  guanine + H2O + H(+) = xanthine + NH4(+) [RHEA:14665]
